folate transformations II

Organism: Miscanthus sinensis
Source: MsinensisCyc enzyme list, placed on PMN pathways by enzyme name (computationally predicted pathway/genome database)

Identifier: PWY-3841
Pathway class: Folate Transformations
Evidence in the reference record: computational

Summary (from the reference record of this pathway):
General information: The formation of the formyl and methyl derivatives of tetrahydrofolate (vitamin B9) (tetrahydrofolate biosynthesis II) directly involved in or representing sidesteps of the biosynthesis of this vital cofactors [PMID 9190084] [PMID 10785666] is displayed in this pathway. Folates are involved in a wide range of key metabolic functions in plants [PMID 11960743] [PMID 12644692] mediating fluxes through C1-pathways with a high demand for methylated compounds such as secondary metabolites [PMID 11337394]. Plants prefer the polyglutamylated forms of folates (compare folate polyglutamylation, folate polyglutamylation II) since the turnover rate of those compounds is markedly increased [PMID 9190084] and meets the high demands for folates as observed in plants [PMID 11960743]. In addition the conjugated forms of folate facilitate the retention of the vitamin within the cell and its subcellular compartments [PMID 1916088]. The plant enzymes involved in this pathway, although essentially catalyzing the same steps, have been found to differ in many regards from their bacterial counterparts [PMID 9190084] [PMID 14745019] [PMID 15500462]. Special information: Folates are tripartite molecules and are made up of pterin, p-aminobenzoate (pPABA) and glutamate moieties. The one-carbon units are either attached to the N-5 of the pterin moietie, to the N-10 of the pPAPA moiety or are brigded in between those two (e.g. 5,10-methenyl or methylene-THF). The different forms of folates are jointly connected and easily convertible into each other through a tight network of reactions (folate transformations I). Most of the enzymes have been identified in plants but some of them such as the formyltetrahydrofolate deformylase, presumably involved in the mutual conversion of tetrahydrofolate and its 10-formyl derivative remain to be demonstrated. Among the many folates (6S)-5-formyl-tetrahydrofolate mono-L-glutamate is the most enigmatic compound involved in the folate biosynthesis. (6S)-5-formyl-tetrahydrofolate mono-L-glutamate is the only folate derivative that does not serve as a cofactor in the C1-metabolism, but it is the most frequent and stable form of folates found in plants [PMID 8480361]. Moreover, (6S)-5-formyl-tetrahydrofolate mono-L-glutamate is known to inhibit most of the folate dependent enzymes at physiological concentrations. The biological role of this compound is still poorly understood but it has been discussed as factor involved in the regulation of essential biosynthetic steps such as the formation of serine during photorespiration [PMID 15888445] [PMID 12207015]. The complete set of folate enzymes is only present in mitochondria. However, the recent discovery that folylpolyglutamate synthases are present in cytosol, mitochondria and plastids with each of them encoded by a different gene in Arabidopsis thaliana [PMID 11752472] points to the fact that at least parts of the pathway can be carried out independently in those compartments. Interestingly, the enzyme hydrolyzing the polyglutamylated folates (γ-glutamyl hydrolase) has been found to be an extracellular enzyme in plants [PMID 8912628]. Consequently, the transport and exact conversion of folates and their derivatives within the different cell compartments and their regulation pattern remains to be clarified before successfully attempting the endeavor to genetically engineer this pathway.

Steps:
1. L-serine + a tetrahydrofolate <=> glycine + a 5,10-methylenetetrahydrofolate + H2O (EC 2.1.2.1; GLYOHMETRANS-RXN)
   enzyme: 5,10-methylenetetrahydrofolate:glycine hydroxymethyltransferase, encoded by MisinT559700, Misin05G347800, Misin15G156800, Misin02G076500, Misin01G078700, Misin10G097200, Misin10G130200, Misin14G136900, Misin14G137100, Misin06G152000, Misin09G116800, Misin06G342400
   follows step 3, 6
2. a 5,10-methylenetetrahydrofolate + dUMP => dTMP + a 7,8-dihydrofolate (EC 2.1.1.45; THYMIDYLATESYN-RXN)
   enzyme: thymidylate synthase, encoded by Misin15G010400, Misin10G091200, Misin14G021500, Misin09G122300
   follows step 4
3. a 7,8-dihydrofolate + NADPH + H+ => a tetrahydrofolate + NADP+ (EC 1.5.1.3; DIHYDROFOLATEREDUCT-RXN)
   enzyme: dihydrofolate reductase, encoded by Misin11G102500, Misin12G099000, Misin15G010400, Misin04G402200, Misin04G402300, Misin10G091200, Misin03G366900, Misin14G021500, Misin09G122300
4. glycine + a tetrahydrofolate + NAD+ => a 5,10-methylenetetrahydrofolate + ammonium + CO2 + NADH (EC 1.4.1.27; GCVMULTI-RXN)
   enzyme: gcv system, encoded by Misin08G055300, Misin07G054400
   follows step 6
5. a 5,10-methylenetetrahydrofolate + H+ + NADH => a 5-methyltetrahydrofolate + NAD+ (EC 1.5.1.20; 1.5.1.20-RXN)
   enzyme: 5,10-methylenetetrahydrofolate reductase, encoded by Misin01G032000, Misin02G018500
   follows step 1
6. L-homocysteine + a 5-methyltetrahydrofolate => L-methionine + a tetrahydrofolate (EC 2.1.1.13; HOMOCYSMETB12-RXN)
   no enzyme is linked to this step in the database
7. a tetrahydrofolate + ATP + formate <=> an N10-formyltetrahydrofolate + ADP + phosphate (EC 6.3.4.3; FORMATETHFLIG-RXN)
   enzyme: formate:tetrahydropteroylpolyglutamate ligase, encoded by Misin03G204500, Misin04G203800
8. a 5,10-methylenetetrahydrofolate + NADP+ <=> a 5,10-methenyltetrahydrofolate + NADPH (EC 1.5.1.5; METHYLENETHFDEHYDROG-NADP-RXN)
   enzyme: methylenetetrahydrofolate dehydrogenase, encoded by Misin07G019500, Misin16G034600, Misin08G013500, Misin04G161900, Misin03G143100, Misin17G044600, Misin17G044500, Misin16G034500
   follows step 1, 4
9. a (6S)-5-formyltetrahydrofolate + ATP => a 5,10-methenyltetrahydrofolate + ADP + phosphate (EC 6.3.3.2; 5-FORMYL-THF-CYCLO-LIGASE-RXN)
   enzyme: 5-formyltetrahydrofolate cyclo-ligase, encoded by Misin18G006700, MisinT372200, Misin02G158700, Misin04G333700, Misin03G313000, Misin01G161700
   follows step 10
10. a 5,10-methenyltetrahydrofolate + H2O => a (6S)-5-formyltetrahydrofolate + H+ (RXN-6321)
   no enzyme is linked to this step in the database
   follows step 8
11. a 5,10-methenyltetrahydrofolate + H2O <=> an N10-formyltetrahydrofolate + H+ (EC 3.5.4.9; METHENYLTHFCYCLOHYDRO-RXN)
   enzyme: methenyltetrahydrofolate cyclohydrolase, encoded by Misin07G019500, Misin16G034600, Misin08G013500, Misin04G161900, Misin19G141400, Misin03G143100, Misin17G044600, Misin17G044500, Misin16G034500
   follows step 9, 8

Genes (42): MisinT559700, Misin05G347800, Misin15G156800, Misin02G076500, Misin01G078700, Misin10G097200, Misin10G130200, Misin14G136900, Misin14G137100, Misin06G152000, Misin09G116800, Misin06G342400, Misin15G010400, Misin10G091200, Misin14G021500, Misin09G122300, Misin11G102500, Misin12G099000, Misin04G402200, Misin04G402300, Misin03G366900, Misin08G055300, Misin07G054400, Misin01G032000, Misin02G018500, Misin03G204500, Misin04G203800, Misin07G019500, Misin16G034600, Misin08G013500, Misin04G161900, Misin03G143100, Misin17G044600, Misin17G044500, Misin16G034500, Misin18G006700, MisinT372200, Misin02G158700, Misin04G333700, Misin03G313000, Misin01G161700, Misin19G141400
